Drug metabolism - cytochrome P450 - Phasianus colchicus (Ring-necked pheasant)
KEGG pathway pcoc00982
Organism: Phasianus colchicus (Ring-necked pheasant) (Eukaryotes > Animals > Birds > Galliformes)
Projected from a reference pathway through KEGG orthologs, so not all of it need apply to this organism.
Class: Metabolism > Xenobiotics biodegradation and metabolism

Reactions
* Morphine (BAN) => Morphine-3-glucuronide. Morphine + UDP-glucuronate <=> Morphine-3-glucuronide + UDP (R08262, EC 2.4.1.17). Catalysed by glucuronosyltransferase: 116231206, 116235976, 116235978, 116235980, 116235981, 116236027, 116236028, 116236029.
* Morphine (BAN) => Morphine-6-glucuronide. Morphine + UDP-glucuronate <=> Morphine-6-glucuronide + UDP (R08263, EC 2.4.1.17). Catalysed by glucuronosyltransferase: 116231206, 116235976, 116235978, 116235980, 116235981, 116236027, 116236028, 116236029.
* Codeine (USP) => Codeine-6-glucuronide. UDP-glucuronate + Codeine <=> UDP + Codeine-6-glucuronide (R08261, EC 2.4.1.17). Catalysed by glucuronosyltransferase: 116231206, 116235976, 116235978, 116235980, 116235981, 116236027, 116236028, 116236029.
* Tamoxifen (INN) => Tamoxifen N-oxide. Tamoxifen + Oxygen + NADPH + H+ <=> Tamoxifen N-oxide + NADP+ + H2O (R08266, EC 1.14.13.8). Catalysed by dimethylaniline monooxygenase (N-oxide forming) / hypotaurine monooxygenase: 116230371, 116230489, 116230508.
* Aldophosphamide => 4-Glutathionyl cyclophosphamide. Aldophosphamide + Glutathione <=> 4-Glutathionyl cyclophosphamide + H2O (R08280, EC 2.5.1.18). Catalysed by glutathione S-transferase: MGST2 (116226100), MGST1 (116226893), 116228481, GSTT2B (116228483), MGST3 (116230470), GSTO1 (116231643), 116238756, 116240399, 116240643, 116240797, 116240798; prostaglandin-H2 D-isomerase / glutathione transferase: HPGDS (116238035); glutathione S-transferase kappa 1: GSTK1 (116240011).
* Aldophosphamide => Alcophosphamide. Aldophosphamide + NADH + H+ <=> Alcophosphamide + NAD+ (R08281, EC 1.1.1.1). Catalysed by S-(hydroxymethyl)glutathione dehydrogenase / alcohol dehydrogenase: 116239125; alcohol dehydrogenase 1/7: 116238899, 116241697.
* Aldophosphamide => Carboxyphosphamide. Aldophosphamide + NAD+ + H2O <=> Carboxyphosphamide + NADH + H+ (R08282, EC 1.2.1.5). Catalysed by aldehyde dehydrogenase (NAD(P)+): 116237854, 116237855, 116237856.
* Aldophosphamide => Carboxyphosphamide. Aldophosphamide + NADP+ + H2O <=> Carboxyphosphamide + NADPH + H+ (R08283, EC 1.2.1.5). Catalysed by aldehyde dehydrogenase (NAD(P)+): 116237854, 116237855, 116237856.
* 2-Phenyl-1,3-propanediol monocarbamate => 3-Carbamoyl-2-phenylpropionaldehyde. 2-Phenyl-1,3-propanediol monocarbamate + NAD+ <=> 3-Carbamoyl-2-phenylpropionaldehyde + NADH + H+ (R08306, EC 1.1.1.1). Catalysed by S-(hydroxymethyl)glutathione dehydrogenase / alcohol dehydrogenase: 116239125; alcohol dehydrogenase 1/7: 116238899, 116241697.
* 3-Carbamoyl-2-phenylpropionaldehyde => 3-Carbamoyl-2-phenylpropionic acid. 3-Carbamoyl-2-phenylpropionaldehyde + NAD+ + H2O <=> 3-Carbamoyl-2-phenylpropionic acid + NADH + H+ (R08307, EC 1.2.1.5). Catalysed by aldehyde dehydrogenase (NAD(P)+): 116237854, 116237855, 116237856.
* 4-Hydroxy-5-phenyltetrahydro-1,3-oxazin-2-one => 5-Phenyl-1,3-oxazinane-2,4-dione. 4-Hydroxy-5-phenyltetrahydro-1,3-oxazin-2-one + NAD+ <=> 5-Phenyl-1,3-oxazinane-2,4-dione + NADH + H+ (R08310, EC 1.1.1.1). Catalysed by S-(hydroxymethyl)glutathione dehydrogenase / alcohol dehydrogenase: 116239125; alcohol dehydrogenase 1/7: 116238899, 116241697.
* Didemethylcitalopram => Citalopram aldehyde. Didemethylcitalopram + H2O + Oxygen <=> Citalopram aldehyde + Ammonia + Hydrogen peroxide (R08348, EC 1.4.3.4). Catalysed by monoamine oxidase: 116229859, MAOB (116229860).
* Citalopram aldehyde => Citalopram propionic acid. Citalopram aldehyde + H2O + Oxygen <=> Citalopram propionic acid + Hydrogen peroxide (R08349, EC 1.2.3.1). Catalysed by aldehyde oxidase: 116233962, 116233971.
* Demethylcitalopram => Citalopram aldehyde. Demethylcitalopram + Oxygen + H2O <=> Citalopram aldehyde + Methylamine + Hydrogen peroxide (R08347, EC 1.4.3.4). Catalysed by monoamine oxidase: 116229859, MAOB.
* Citalopram (USP/INN) => Citalopram aldehyde. Citalopram + Oxygen + H2O <=> Citalopram aldehyde + Dimethylamine + Hydrogen peroxide (R08346, EC 1.4.3.4). Catalysed by monoamine oxidase: 116229859, MAOB.
